PpGpp biosynthesis in Canibacter oris

Class: Purine metabolism. Proteins placed by automatic annotation (unreviewed entries).

Sub-pathway: ppGpp from GTP
Step 1 of 2: GTP diphosphokinase (EC 2.7.6.5). Genes: F5897_000972 (A0A840DG16)
  GTP + ATP = guanosine 3'-diphosphate 5'-triphosphate + AMP [RHEA:22088]
